Organism: Catharus ustulatus. Proteins placed by automatic annotation (unreviewed entries).

Member: protein xylosyltransferase (EC 2.4.2.26). Genes: XYLT2 (A0A8C3UMR3), XYLT1 (A0A8C3UP84)
  L-seryl-[protein] + UDP-alpha-D-xylose = 3-O-(beta-D-xylosyl)-L-seryl-[protein] + UDP + H(+) [RHEA:50192]

Pathway: chondroitin sulfate biosynthesis (glycan metabolism) in Catharus ustulatus.
